53378.3 (emmamglass/ProbioticsAndWomensHealth): Purine metabolism
Organism: Mycobacterium paraffinicum
83 reactions and 155 genes.
The model file names no subsystems; reactions are grouped by the subsystem or pathway that their identifiers have in BiGG, VMH, KEGG or MetaCyc, so a group may be only a fragment of its pathway.
Gene identifiers with a prefix, such as sper:EW093_04335, appear to be sequence matches in KEGG and can belong to other species.

1. Adenylate Cyclase, Nucleus (rxn35429_c), EC 4.6.1.1
   ATP → cAMP + PPi + H+  (cytosol)
   Genes: sper:EW093_04335 or tom:BWR18_03095 or msa:Mycsm_03915 or bof:FQV39_14950 or mets:DK389_24730 or mfj:MFLOJ_05680 or ccx:COCOR_04748 or mter:4434518_01034 or rhl:LPU83_pLPU83d0820 or msb:LJ00_18780 or mhad:B586_12665 or rut:FIU92_14725 or mmae:MMARE11_41590 or pbf:CFX0092_A3406 or luo:HHL09_22310 or mnv:MNVI_03560 or gba:J421_3868 or sphd:HY78_20390 or dey:HYN24_15435 or lfs:HFV01_24045 or ter:Tery_3412 or mhib:MHIB_06320 or lej:ETW24_18910 or rca:Rcas_2253 or mnv:MNVI_26680 or ccx:COCOR_04000 or rhn:AMJ98_CH02189 or rpm:RSPPHO_00932 or ssan:NX02_18145 or rec:RHECIAT_CH0002196 or mia:OCU_15610 or fri:FraEuI1c_6737 or lep:Lepto7376_3062 or euz:DVS28_a3493 or emx:FKV68_21460 or mmic:RN08_1798 or mjl:Mjls_1262 or mtun:MTUNDRAET4_3141 or hoh:Hoch_1901 or mav:MAV_1220 or mav:MAV_1540 or mye:AB431_25665 or mter:4434518_04229 or aba:Acid345_2395 or mav:MAV_0518 or oxy:HCG48_15465 or sok:D0B54_19505 or mbd:MEBOL_007526 or mmc:Mmcs_4092 or rbm:TEF_07415

2. Adenosine 3',5'-Phosphate 5'-Nucleotidohydrolase, Nucleus (rxn35432_c), EC 3.1.4.17, 3.1.4.53
   H2O + cAMP → AMP + H+  (cytosol)
   Genes: gba:J421_5144 or nfa:NFA_6820 or spun:BFF78_38890 or fsy:FsymDg_3445

3. Guanylate Cyclase, Nucleus (rxn35443_c), EC 4.6.1.1, 4.6.1.2
   GTP → cGMP + PPi + H+  (cytosol)
   Genes: sper:EW093_04335 or tom:BWR18_03095 or msa:Mycsm_03915 or bof:FQV39_14950 or mets:DK389_24730 or mfj:MFLOJ_05680 or ccx:COCOR_04748 or mter:4434518_01034 or rhl:LPU83_pLPU83d0820 or msb:LJ00_18780 or mhad:B586_12665 or rut:FIU92_14725 or mmae:MMARE11_41590 or pbf:CFX0092_A3406 or luo:HHL09_22310 or mnv:MNVI_03560 or gba:J421_3868 or sphd:HY78_20390 or dey:HYN24_15435 or lfs:HFV01_24045 or ter:Tery_3412 or mhib:MHIB_06320 or lej:ETW24_18910 or rca:Rcas_2253 or mnv:MNVI_26680 or ccx:COCOR_04000 or rhn:AMJ98_CH02189 or rpm:RSPPHO_00932 or ssan:NX02_18145 or rec:RHECIAT_CH0002196 or mia:OCU_15610 or fri:FraEuI1c_6737 or lep:Lepto7376_3062 or euz:DVS28_a3493 or emx:FKV68_21460 or mmic:RN08_1798 or mjl:Mjls_1262 or mtun:MTUNDRAET4_3141 or hoh:Hoch_1901 or mav:MAV_1220 or mav:MAV_1540 or mye:AB431_25665 or mter:4434518_04229 or aba:Acid345_2395 or mav:MAV_0518 or oxy:HCG48_15465 or sok:D0B54_19505 or mbd:MEBOL_007526 or mmc:Mmcs_4092 or rbm:TEF_07415

4. P1,P4-Bis(5'-nucleosyl)-tetraphosphate nucleotidohydrolase (rxn02020_c), EC 3.6.1.17
   XppppX + H2O → XTP + H+ + XMP  (cytosol)
   Genes: lhd:HUO_09620 or tth:TT_C1859

5. Gmp Synthetase (rxn27919_c), EC 6.3.4.1, 6.3.5.2
   XMP + ATP + NH3 → GMP + PPi + AMP + 3 H+  (cytosol)
   Genes: mshg:MSG_01050 or chv:CHELV3228_0390

6. Guanylate Kinase (rxn32176_c), EC 2.7.4.8
   ATP + H+ + GMP ⇌ ADP + GDP  (cytosol)
   Genes: mmal:CKJ54_15035 or pvn:A7sIIA15_03470

7. 5'-AMP nucleotidase (rxn30908_c), EC 3.1.3.5
   H2O + GMP ⇌ Guanosine + Phosphate  (cytosol)
   Genes: bana:BARAN1_0251 or fpla:A4U99_16375

8. Guanosine ribohydrolase (rxn15229_c), EC 3.2.2.1
   H2O + Guanosine ⇌ Guanine + beta-D-Ribofuranose  (cytosol)
   Genes: mav:MAV_4342

9. Guanine Deaminase (rxn33256_c), EC 3.5.4.3
   Guanine + H2O + H+ → NH3 + XAN  (cytosol)
   Genes: mit:OCO_06790

10. Xanthine Dehydrogenase (rxn31779_c), EC 1.1.1.204, 1.17.1.4
   XAN + H2O + NAD ⇌ Urate + NADH + H+  (cytosol)
   Genes: sxi:SXIM_02180 or amq:AMETH_3082

11. Urate,Nadh:Oxygen Oxidoreductase (5-Hydroxyisourate Forming) (rxn16356_c), EC 1.14.13.113
   NADH + O2 + H+ + Urate → 5-Hydroxyisourate + H2O + NAD  (cytosol)
   Genes: kgy:EHF36_08190 or gmr:GmarT_00540 or mit:OCO_43190 or dms:E8L03_16760

12. Hypoxanthine:Nad+ Oxidoreductase (rxn32917_c), EC 1.17.1.4
   HYXN + H2O + NAD ⇌ NADH + H+ + XAN  (cytosol)
   Genes: sxi:SXIM_02180 or amq:AMETH_3082

13. Xmp:Pyrophosphate Phosphoribosyltransferase (rxn33365_c), EC 2.4.2.22, 2.4.2.8
   PRPP + XAN → PPi + H+ + XMP  (cytosol)
   Genes: mxe:MYXE_04530 or myo:OEM_04500

14. GMP synthase (rxn38134_c), EC 6.3.5.2
   H2O + ATP + L-Glutamine + XMP → PPi + AMP + L-Glutamate + 3 H+ + GMP  (cytosol)
   Genes: mshg:MSG_01050 or chv:CHELV3228_0390

15. IMP dehydrogenase (rxn27944_c), EC 1.1.1.205
   IMP + H2O + NAD ⇌ NADH + H+ + XMP  (cytosol)
   Genes: cau:Caur_0616 or mpa:MAP_4278 or ndp:E2C04_13630 or mav:MAV_2872 or myo:OEM_42580 or mfv:Mfer_0194

16. Xanthosine 5'-Phosphate Phosphohydrolase (rxn33762_c), EC 3.1.3.5
   H2O + XMP → Xanthosine + Phosphate  (cytosol)
   Genes: bana:BARAN1_0251 or fpla:A4U99_16375

17. RXN0-363 (rxn32246_c), EC 3.2.2.1, 3.2.2.8
   H2O + Xanthosine ⇌ D-Ribose + XAN  (cytosol)
   Genes: mav:MAV_4342

18. Xanthosine:Orthophosphate Ribosyltransferase (rxn33382_c), EC 2.4.2.-, 2.4.2.1
   XAN + Ribose 1-phosphate → Phosphate + Xanthosine  (cytosol)
   Genes: mpa:MAP_3429

19. Diphosphate 5-Phospho-Alpha-D-Ribosyltransferase (rxn32386_c), EC 2.4.2.22, 2.4.2.7, 2.4.2.8
   PRPP + Guanine → PPi + H+ + GMP  (cytosol)
   Genes: mxe:MYXE_04530 or myo:OEM_04500 or mpa:MAP_1046 or syf:Synpcc7942_2454

20. Deoxyguanosine:orthophosphate ribosyltransferase (rxn01446_c), EC 2.4.2.1, 2.4.2.4
   deoxyribose-1-phosphate + Guanine → Phosphate + Deoxyguanosine  (cytosol)
   Genes: mpa:MAP_3429

21. dGTP triphosphohydrolase (rxn01352_c), EC 3.1.5.1
   dGTP + H2O ⇌ Deoxyguanosine + Triphosphate + H+  (cytosol)
   Genes: mia:OCU_20360

22. Purine Nucleoside Phosphorylase (rxn30189_c), EC 2.4.2.1, 2.4.2.15
   Guanine + Ribose 1-phosphate → Phosphate + Guanosine  (cytosol)
   Genes: mpa:MAP_3429

23. Inosinase (rxn37600_c), EC 3.2.2.1, 3.2.2.2
   H2O + Inosine ⇌ HYXN + beta-D-Ribofuranose  (cytosol)
   Genes: mav:MAV_4342

24. Hypoxanthine Phosphoribosyltransferase (rxn32969_c), EC 2.4.2.8
   PRPP + HYXN → PPi + H+ + IMP  (cytosol)
   Genes: mxe:MYXE_04530 or myo:OEM_04500

25. 5'-AMP nucleotidase (rxn30907_c), EC 3.1.3.5, 3.1.3.99
   H2O + IMP ⇌ Inosine + Phosphate  (cytosol)
   Genes: bana:BARAN1_0251 or fpla:A4U99_16375

26. Adenosine Deaminase (rxn31942_c), EC 3.5.4.4
   H2O + H+ + Adenosine ⇌ NH3 + Inosine  (cytosol)
   Genes: mit:OCO_41600

27. ADENYLOSUCCINATE-SYNTHASE-RXN (rxn27686_c), EC 6.3.4.4
   GTP + L-Aspartate + IMP → Phosphate + GDP + 2 H+ + Adenylosuccinate  (cytosol)
   Genes: mav:MAV_4777

28. 6-N-(1,2-dicarboxyethyl)AMP AMP-lyase (rxn27708_c), EC 4.3.2.2
   Adenylosuccinate ⇌ AMP + Fumarate  (cytosol)
   Genes: mid:MIP_01107

29. 6-N-(1,2-Dicarboxyethyl)Amp Amp-Lyase (rxn35698_c), EC 4.3.2.2
   SAICAR ⇌ AICAR + Fumarate  (cytosol)
   Genes: mid:MIP_01107

30. 10-Formyltetrahydrofolate:5'-phosphoribosyl-5-amino-4- (rxn27692_c), EC 2.1.2.3
   10-Formyltetrahydrofolate + AICAR ⇌ FAICAR + Tetrahydrofolate  (cytosol)
   Genes: mao:MAP4_2957

31. Phosphoribosylglycinamide Formyltransferase (rxn32750_c), EC 2.1.2.2
   10-Formyltetrahydrofolate + GAR ⇌ H+ + Tetrahydrofolate + N-Formyl-GAR  (cytosol)
   Genes: mpa:MAP_0902 or mmal:CKJ54_22280

32. Phosphoribosylformylglycinamidine Synthase (rxn32174_c), EC 6.3.5.3
   H2O + ATP + L-Glutamine + N-Formyl-GAR → ADP + Phosphate + L-Glutamate + H+ + 5'-Phosphoribosylformylglycinamidine  (cytosol)
   Genes: opr:Ocepr_0685 or taci:TDSAC_1210 or hco:LOKO_01542

33. Phosphoribosylformylglycinamidine Cyclo-Ligase (rxn32851_c), EC 6.3.3.1
   5'-Phosphoribosylformylglycinamidine + ATP ⇌ AIR + ADP + Phosphate + H+  (cytosol)
   Genes: mpa:MAP_0639

34. 5-Amino-1-(5-Phospho-D-Ribosyl)Imidazole:Carbon-Dioxide Ligase (Adp-Forming) (rxn05114_c), EC 6.3.4.18
   ATP + H2CO3 + AIR → 5-phosphoribosyl-5-carboxyaminoimidazole + ADP + Phosphate + 2 H+  (cytosol)
   Genes: mshg:MSG_01160

35. IMP 1,2-hydrolase (decyclizing) (rxn30710_c), EC 2.1.2.3, 3.5.4.10
   FAICAR → H2O + IMP  (cytosol)
   Genes: mao:MAP4_2957

36. Inosine:Phosphate Alpha-D-Ribosyltransferase (rxn01358_c), EC 2.4.2.1, 2.4.2.15
   HYXN + Ribose 1-phosphate → Phosphate + Inosine  (cytosol)
   Genes: mpa:MAP_3429

37. Deoxyinosine:orthophosphate ribosyltransferase (rxn01985_c), EC 2.4.2.1, 2.4.2.4
   HYXN + deoxyribose-1-phosphate → Deoxyinosine + Phosphate  (cytosol)
   Genes: mpa:MAP_3429

38. Deoxyadenosine Aminohydrolase (rxn32204_c), EC 3.5.4.4
   H2O + H+ + Deoxyadenosine ⇌ NH3 + Deoxyinosine  (cytosol)
   Genes: mit:OCO_41600

39. N-Ribosyladenine Ribohydrolase (rxn37586_c), EC 3.2.2.1, 3.2.2.7
   H2O + Adenosine ⇌ Adenine + beta-D-Ribofuranose  (cytosol)
   Genes: mav:MAV_4342

40. ADENPRIBOSYLTRAN-RXN (rxn38024_c), EC 2.4.2.7, 2.4.2.8
   PRPP + Adenine → PPi + AMP + H+  (cytosol)
   Genes: mxe:MYXE_04530 or myo:OEM_04500 or mpa:MAP_1046 or syf:Synpcc7942_2454

41. Purine Nucleoside Phosphorylase (rxn30188_c), EC 2.4.2.1
   Phosphate + Adenosine ⇌ Adenine + Ribose 1-phosphate  (cytosol)
   Genes: mpa:MAP_3429

42. Deoxyadenosine:orthophosphate ribosyltransferase (rxn01859_c), EC 2.4.2.1
   Adenine + deoxyribose-1-phosphate → Phosphate + Deoxyadenosine  (cytosol)
   Genes: mpa:MAP_3429

43. XTP pyrophosphohydrolase (rxn01962_c), EC 3.6.1.-, 3.6.1.19, 3.6.1.66
   XTP + H2O → PPi + 2 H+ + XMP  (cytosol)
   Genes: mir:OCQ_13900 or gct:GC56T3_0826 or mav:MAV_1162

44. Bis(5'-Nucleosyl)-Tetraphosphatase (Asymmetrical) (rxn32324_c), EC 3.6.1.17
   GppppG + H2O → GTP + H+ + GMP  (cytosol)
   Genes: lhd:HUO_09620 or tth:TT_C1859

45. APS:ATP adenylyltransferase (rxn35431_c), EC 2.7.7.53
   ATP + APS → Sulfate + H+ + AppppA  (cytosol)
   Genes: mmal:CKJ54_13250 or suli:C1J05_04215 or mpa:MAP_2715c or mia:OCU_51150

46. P1,P4-Bis(5'-Adenosyl)-Tetraphosphate Adenylohydrolase (rxn00133_c), EC 3.6.1.17, 3.6.1.61
   AppppA + H2O ⇌ ATP + AMP + H+  (cytosol)
   Genes: lhd:HUO_09620 or tth:TT_C1859 or tco:Theco_2395

47. ADP:ATP adenylyltransferase (rxn35428_c), EC 2.7.7.53
   ATP + ADP → Phosphate + H+ + AppppA  (cytosol)
   Genes: mmal:CKJ54_13250 or suli:C1J05_04215 or mpa:MAP_2715c or mia:OCU_51150

48. 3.6.4.9-RXN (rxn38233_c), EC 3.6.1.15, 3.6.1.3, 3.6.1.5
   H2O + ATP → ADP + Phosphate + H+  (cytosol)
   Genes: atp:ATR_1464 or aaxa:NCTC10138_00241 or mmi:MMAR_0231 or ptx:ABW99_11595 or msed:E3O41_04245 or mmi:MMAR_1448 or tts:Ththe16_1737 or cef:CE0407 or gps:C427_1952 or saf:SULAZ_1426 or noa:BKM31_17980 or pspu:NA29_11090 or cap:CLDAP_21170 or rva:Rvan_0762 or cmq:B840_02390 or nga:Ngar_c22130

49. GTP diphosphohydrolase (diphosphate-forming) (rxn33568_c), EC 3.6.1.19, 3.6.1.8
   H2O + GTP → PPi + 2 H+ + GMP  (cytosol)
   Genes: mir:OCQ_13900 or gct:GC56T3_0826 or mav:MAV_1162

50. Adp-Ribose Pyrophosphatase (rxn28560_c), EC 3.6.1.-, 3.6.1.13, 3.6.1.21
   ADPribose + H2O → AMP + 2 H+ + ribose-5-phosphate  (cytosol)
   Genes: mta:Moth_1504 or sals:SLNWT_0596 or aoi:AORI_P043

51. Sulfate Adenylyltransferase (rxn33490_c), EC 2.7.7.4
   PPi + APS → ATP + Sulfate  (cytosol)
   Genes: gak:X907_0578 or pmob:HG718_01310 or mav:MAV_1437 or maqu:Maq22A_c18930 or mno:Mnod_1799 or rpa:RPA0753 or mit:OCO_15350 or nde:NIDE0411 or bbt:BBta_6984 or rpe:RPE_1761 or srt:Srot_2684 or mav:MAV_1326

52. Adenylylsulfate Kinase (rxn27688_c), EC 2.7.1.25
   ATP + APS ⇌ ADP + 3-phosphoadenylylsulfate + H+  (cytosol)
   Genes: gak:X907_0578 or pmob:HG718_01310 or mav:MAV_1437 or rpa:RPA0753 or mmal:CKJ54_05985 or nde:NIDE0411 or bbt:BBta_6984 or rpe:RPE_1761 or srt:Srot_2684

53. 5'-Nucleotidase (rxn31973_c), EC 3.1.3.5
   H2O + AMP → Phosphate + Adenosine  (cytosol)
   Genes: bana:BARAN1_0251 or fpla:A4U99_16375

54. ADENOSINE-KINASE-RXN (rxn38020_c), EC 2.7.1.20, 2.7.1.74
   Adenosine + ATP → ADP + AMP + H+  (cytosol)
   Genes: mav:MAV_2289

55. 2'-Deoxyadenosine 5'-monophosphate phosphohydrolase (rxn33474_c), EC 3.1.3.5
   dAMP + H2O → Deoxyadenosine + Phosphate  (cytosol)
   Genes: bana:BARAN1_0251 or fpla:A4U99_16375

56. 2'-Deoxyguanosine 5'-diphosphate:oxidized-thioredoxin (rxn30429_c), EC 1.17.4.1
   GDP + trdrd ⇌ H2O + dGDP + trdox  (cytosol)
   Genes: pzi:CWO85_01355 or mavi:RC58_03400 or mkr:MKOR_38700 or mavi:RC58_03425 or mid:MIP_07333

57. Dgmp Phosphotransferase (rxn32939_c), EC 2.7.4.12, 2.7.4.8
   ATP + H+ + dGMP ⇌ dGDP + ADP  (cytosol)
   Genes: mmal:CKJ54_15035 or pvn:A7sIIA15_03470

58. dATP:pyruvate O2-phosphotransferase (rxn35430_c), EC 2.7.1.40
   Phosphoenolpyruvate + H+ + dGDP ⇌ Pyruvate + dGTP  (cytosol)
   Genes: mlp:MLM_2537 or mpa:MAP_1310

59. GTP:pyruvate 2-O-phosphotransferase (rxn35442_c), EC 2.7.1.40
   GDP + Phosphoenolpyruvate + H+ ⇌ Pyruvate + GTP  (cytosol)
   Genes: mlp:MLM_2537 or mpa:MAP_1310

60. dATP:pyruvate 2-O-phosphotransferase (rxn35439_c), EC 2.7.1.40
   Phosphoenolpyruvate + H+ + dADP ⇌ dATP + Pyruvate  (cytosol)
   Genes: mlp:MLM_2537 or mpa:MAP_1310

61. Dadp Phosphotransferase (rxn31847_c), EC 2.7.4.6
   ATP + dADP ⇌ ADP + dATP  (cytosol)
   Genes: mmal:CKJ54_07675

62. 2'-Deoxyguanosine 5'-triphosphate diphosphohydrolase (rxn32974_c), EC 3.6.1.-, 3.6.1.19
   H2O + dGTP → dGMP + PPi + 2 H+  (cytosol)
   Genes: mir:OCQ_13900 or gct:GC56T3_0826 or mav:MAV_1162

63. 2'-Deoxyguanosine 5'-monophosphate phosphohydrolase (rxn32378_c), EC 3.1.3.5
   H2O + dGMP → Phosphate + Deoxyguanosine  (cytosol)
   Genes: bana:BARAN1_0251 or fpla:A4U99_16375

64. Dgdp Phosphotransferase (rxn33383_c), EC 2.7.4.6
   ATP + dGDP ⇌ ADP + dGTP  (cytosol)
   Genes: mmal:CKJ54_07675

65. 2'-Deoxyadenosine 5'-diphosphate:oxidized-thioredoxin (rxn30428_c), EC 1.17.4.1
   ADP + trdrd ⇌ dADP + H2O + trdox  (cytosol)
   Genes: pzi:CWO85_01355 or mavi:RC58_03400 or mkr:MKOR_38700 or mavi:RC58_03425 or mid:MIP_07333

66. Atp:Damp Phosphotransferase (rxn32473_c), EC 2.7.4.11, 2.7.4.3
   ATP + H+ + dAMP ⇌ ADP + dADP  (cytosol)
   Genes: mmal:CKJ54_20565

67. Adenylokinase (rxn27685_c), EC 2.7.4.3
   ATP + AMP + H+ ⇌ 2 ADP  (cytosol)
   Genes: mmal:CKJ54_20565

68. Ureidoglycine Aminohydrolase (rxn32842_c), EC 3.5.3.-, 3.5.3.26
   Ureidoglycine + H2O → NH3 + Ureidoglycolate  (cytosol)
   Genes: satk:SA2016_3335

69. Ureidoglycolase (rxn27429_c), EC 4.3.2.3
   Ureidoglycolate ⇌ Urea + Glyoxalate  (cytosol)
   Genes: hall:LC1Hm_4125

70. 5-carboxyamino-1-(5-phospho-D-ribosyl)imidazole carboxymutase (rxn05115_c), EC 5.4.99.18
   5'-Phosphoribosyl-4-carboxy-5-aminoimidazole → H+ + 5-phosphoribosyl-5-carboxyaminoimidazole  (cytosol)
   Genes: mgro:FZ046_21955 or mit:OCO_41080

71. 1-(5'-Phosphoribosyl)-5-Amino-4-Imidazolecarboxamide:Pyrophosphate Phosphoribosyltransferase (rxn03039_c), EC 2.4.2.7
   5-Amino-4-imidazolecarboxyamide + PRPP → AICAR + PPi + H+  (cytosol)
   Genes: mpa:MAP_1046 or syf:Synpcc7942_2454

72. Phosphoribosylaminoimidazole-Succinocarboxamide Synthetase (rxn37546_c), EC 6.3.2.6
   ATP + L-Aspartate + 5'-Phosphoribosyl-4-carboxy-5-aminoimidazole → ADP + Phosphate + 2 H+ + SAICAR  (cytosol)
   Genes: pra:PALO_01055 or mid:MIP_01114

73. Gtp Diphosphokinase (rxn33193_c), EC 2.7.6.5
   ATP + GTP ⇌ AMP + 2 H+ + Guanosine 5'-triphosphate,3'-diphosphate  (cytosol)
   Genes: mpa:MAP_1047

74. Guanosine-5'-Triphosphate,3'-Diphosphate Pyrophosphatase (rxn33412_c), EC 3.6.1.11, 3.6.1.40
   Guanosine 5'-triphosphate,3'-diphosphate + H2O → Guanosine 3',5'-bis(diphosphate) + Phosphate + H+  (cytosol)
   Genes: crd:CRES_1615 or mfj:MFLOJ_27590 or myo:OEM_10790

75. Guanosine-3',5'-bis(diphosphate) 3'-pyrophosphohydrolase (rxn33062_c), EC 3.1.7.2
   H2O + Guanosine 3',5'-bis(diphosphate) → PPi + GDP  (cytosol)
   Genes: mpa:MAP_1047

76. Glutamine Ribosylpyrophosphate 5-Phosphate Amidotransferase (rxn28100_c), EC 2.4.2.14
   H2O + L-Glutamine + PRPP → PPi + L-Glutamate + H+ + 5-Phosphoribosylamine  (cytosol)
   Genes: mit:OCO_06540

77. Phosphoribosylglycinamide Synthetase (rxn27916_c), EC 6.3.4.13
   5-Phosphoribosylamine + ATP + Glycine → ADP + Phosphate + H+ + GAR  (cytosol)
   Genes: mmm:W7S_02995

78. ATP:IDP phosphotransferase (rxn33573_c), EC 2.7.4.6
   ATP + IDP ⇌ ADP + ITP  (cytosol)
   Genes: mmal:CKJ54_07675

79. Inosine 5'-triphosphate pyrophosphohydrolase (rxn32148_c), EC 3.6.1.-, 3.6.1.19, 3.6.1.8
   ITP + H2O → PPi + 2 H+ + IMP  (cytosol)
   Genes: mir:OCQ_13900 or gct:GC56T3_0826 or mav:MAV_1162

80. ATP:ADP phosphatransferase (rxn14393_c)
   →
   Genes: mmal:CKJ54_07675 Closed in the default model.

81. Gdp Phosphotransferase (rxn33024_c), EC 2.7.4.6
   ATP + GDP ⇌ ADP + GTP  (cytosol)
   Genes: mmal:CKJ54_07675

82. Atp:Didp Phosphotransferase (rxn02517_c), EC 2.7.4.6
   dIDP + ATP ⇌ dITP + ADP  (cytosol)
   Genes: mmal:CKJ54_07675

83. 2'-Deoxyinosine-5'-triphosphate pyrophosphohydrolase (rxn02518_c), EC 3.6.1.-, 3.6.1.19
   dITP + H2O → dIMP + PPi + 2 H+  (cytosol)
   Genes: mir:OCQ_13900 or gct:GC56T3_0826 or mav:MAV_1162

Genes: mpa:MAP_0639, sxi:SXIM_02180, amq:AMETH_3082, mit:OCO_06790, mshg:MSG_01160, mpa:MAP_0902, mmal:CKJ54_22280, mshg:MSG_01050, chv:CHELV3228_0390, sper:EW093_04335, tom:BWR18_03095, msa:Mycsm_03915, bof:FQV39_14950, mets:DK389_24730, mfj:MFLOJ_05680, ccx:COCOR_04748, mter:4434518_01034, rhl:LPU83_pLPU83d0820, msb:LJ00_18780, mhad:B586_12665, rut:FIU92_14725, mmae:MMARE11_41590, pbf:CFX0092_A3406, luo:HHL09_22310, mnv:MNVI_03560, gba:J421_3868, sphd:HY78_20390, dey:HYN24_15435, lfs:HFV01_24045, ter:Tery_3412, mhib:MHIB_06320, lej:ETW24_18910, rca:Rcas_2253, mnv:MNVI_26680, ccx:COCOR_04000, rhn:AMJ98_CH02189, rpm:RSPPHO_00932, ssan:NX02_18145, rec:RHECIAT_CH0002196, mia:OCU_15610, fri:FraEuI1c_6737, lep:Lepto7376_3062, euz:DVS28_a3493, emx:FKV68_21460, mmic:RN08_1798, mjl:Mjls_1262, mtun:MTUNDRAET4_3141, hoh:Hoch_1901, mav:MAV_1220, mav:MAV_1540, mye:AB431_25665, mter:4434518_04229, aba:Acid345_2395, mav:MAV_0518, oxy:HCG48_15465, sok:D0B54_19505, mbd:MEBOL_007526, mmc:Mmcs_4092, rbm:TEF_07415, opr:Ocepr_0685, taci:TDSAC_1210, hco:LOKO_01542, lhd:HUO_09620, tth:TT_C1859, tco:Theco_2395, mmal:CKJ54_13250, suli:C1J05_04215, mpa:MAP_2715c, mia:OCU_51150, gba:J421_5144, nfa:NFA_6820, spun:BFF78_38890, fsy:FsymDg_3445, atp:ATR_1464, aaxa:NCTC10138_00241, mmi:MMAR_0231, ptx:ABW99_11595, msed:E3O41_04245, mmi:MMAR_1448, tts:Ththe16_1737, cef:CE0407, gps:C427_1952, saf:SULAZ_1426, noa:BKM31_17980, pspu:NA29_11090, cap:CLDAP_21170, rva:Rvan_0762, cmq:B840_02390, nga:Ngar_c22130, cau:Caur_0616, mpa:MAP_4278, ndp:E2C04_13630, mav:MAV_2872, myo:OEM_42580, mfv:Mfer_0194, mav:MAV_2289, kgy:EHF36_08190, gmr:GmarT_00540, mit:OCO_43190, dms:E8L03_16760, mia:OCU_20360, mir:OCQ_13900, gct:GC56T3_0826, mav:MAV_1162, mmal:CKJ54_15035, pvn:A7sIIA15_03470, mta:Moth_1504, sals:SLNWT_0596, aoi:AORI_P043, gak:X907_0578, pmob:HG718_01310, mav:MAV_1437, maqu:Maq22A_c18930, mno:Mnod_1799, rpa:RPA0753, mit:OCO_15350, nde:NIDE0411, bbt:BBta_6984, rpe:RPE_1761, srt:Srot_2684, mav:MAV_1326, mmal:CKJ54_05985, hall:LC1Hm_4125, bana:BARAN1_0251, fpla:A4U99_16375, mmm:W7S_02995, pzi:CWO85_01355, mavi:RC58_03400, mkr:MKOR_38700, mavi:RC58_03425, mid:MIP_07333, mmal:CKJ54_20565, mid:MIP_01107, mxe:MYXE_04530, myo:OEM_04500, mpa:MAP_1046, syf:Synpcc7942_2454, mpa:MAP_3429, crd:CRES_1615, mfj:MFLOJ_27590, myo:OEM_10790, mav:MAV_4777, mao:MAP4_2957, satk:SA2016_3335, mgro:FZ046_21955, mit:OCO_41080, mav:MAV_4342, pra:PALO_01055, mid:MIP_01114, mlp:MLM_2537, mpa:MAP_1310, mpa:MAP_1047, mit:OCO_06540, mit:OCO_41600, mmal:CKJ54_07675